MapMan bin: Multi-process regulation > circadian clock system > evening oscillator protein (TOC1)
Species: Chenopodium quinoa
Database: MapMan bin assignment (PLAZA 5.0)
Identifier: 27.1.3
Parent bin: Multi-process regulation > circadian clock system

Genes assigned to this bin (2):
- LOC110700633 (two-component response regulator-like APRR1)
- LOC110726414 (two-component response regulator-like APRR1)
